Pathway: RNA degradation - Athene cunicularia (burrowing owl)
KEGG pathway acun03018
Organism: Athene cunicularia (burrowing owl) (Eukaryotes > Animals > Birds > Strigiformes)
Derived from the reference map by orthology, which does not show that the pathway is active here.
Only part of this genome's gene assignments is listed here.
Class: Genetic Information Processing > Folding, sorting and degradation

Interactions and regulation (reference wiring, genes placed by orthology):
PABPC1/PABPC1L/PABPC4 binds TOB1 group (TOB1, BTG4, TOB2, BTG1, 113488780 [TOB]).
PABPC1/PABPC1L/PABPC4 activates PAN3 by binding.
PABPC1/PABPC1L/PABPC4 activates CNOT7/CNOT8.

Genes:
PFKP (113476322): ATP-dependent 6-phosphofructokinase, platelet type isoform X1 [K00850; EC 2.7.1.11]
PFKL (113483641): ATP-dependent 6-phosphofructokinase, liver type [K00850; EC 2.7.1.11]
PNPT1 (113478527): polyribonucleotide nucleotidyltransferase [K00962; EC 2.7.7.8]
PNLDC1 (113478669): poly(A)-specific ribonuclease [K01148; EC 3.1.13.4]
PARN (113485578): poly(A)-specific ribonuclease [K01148; EC 3.1.13.4]
ENO2 (113476873): gamma-enolase [K01689; EC 4.2.1.11]
ENO1 (113487893): alpha-enolase [K01689; EC 4.2.1.11]
TENT4A (113476849): non-canonical poly(A) RNA polymerase PAPD5/7 [K03514; EC 2.7.7.19]
TENT4B (113484368): non-canonical poly(A) RNA polymerase PAPD5/7 [K03514; EC 2.7.7.19]
EXOSC9 (113479784): exosome complex component RRP45 [K03678]
EXOSC2 (113486533): exosome complex component RRP4 [K03679]
HSPA9 (113485052): stress-70 protein, mitochondrial [K04043]
HSPD1 (113482006): 60 kDa heat shock protein, mitochondrial [K04077; EC 5.6.1.7]
EXOSC1 (113481671): exosome complex component CSL4 [K07573]
CNOT4 (113491408): CCR4-NOT transcription complex subunit 4 [K10643; EC 2.3.2.27]
PAN3 (113485277): PAB-dependent poly(A)-specific ribonuclease subunit 3 [K12572]
CNOT7 (113479157): CCR4-NOT transcription complex subunit 7/8 [K12581]
CNOT8 (113485101): CCR4-NOT transcription complex subunit 7/8 [K12581]
DCPS (113488429): m7GpppX diphosphatase [K12584; EC 3.6.1.59]
DIS3 (113491164): exosome complex exonuclease DIS3/RRP44 [K12585; EC 3.1.13.-]
EXOSC8 (113487694): exosome complex component RRP43 [K12586]
EXOSC7 (113476871): exosome complex component RRP42 [K12589]
EXOSC10 (113487973): exosome complex exonuclease RRP6 [K12591; EC 3.1.13.-]
C1D (113478144): exosome complex protein LRP1 [K12592]
MPHOSPH6 (113484373): M-phase phosphoprotein 6, animal type [K12593]
ZCCHC7 (113490426): protein AIR1/2 [K12597]
MTREX (113489582): exosome RNA helicase MTR4 [K12598; EC 5.6.2.6]
SKIC3 (113490218): superkiller protein 3 [K12600]
SKIC8 (113483784): WD repeat-containing protein 61 [K12602]
CNOT6L (113479610): CCR4-NOT transcription complex subunit 6 [K12603; EC 3.1.13.4]
CNOT6 (113485178): CCR4-NOT transcription complex subunit 6 [K12603; EC 3.1.13.4]
CNOT1 (113484266): CCR4-NOT transcription complex subunit 1 [K12604]
CNOT2 (113491187): CCR4-NOT transcription complex subunit 2 [K12605]
CNOT9 (113482397): CCR4-NOT transcription complex subunit 9 [K12606]
CNOT10 (113477394): CCR4-NOT transcription complex subunit 10 [K12607]
DCP1A (113484823): mRNA-decapping enzyme 1A [K12610; EC 3.-.-.-]
DCP1B (113488377): mRNA-decapping enzyme 1B [K12611; EC 3.-.-.-]
DCP2 (113489556): mRNA-decapping enzyme subunit 2 [K12613; EC 3.6.1.62]
DDX6 (113488597): ATP-dependent RNA helicase DDX6/DHH1 [K12614; EC 5.6.2.7]
EDC3 (113483849): enhancer of mRNA-decapping protein 3 [K12615]
EDC4 (113484567): enhancer of mRNA-decapping protein 4 [K12616]
PATL1 (113480927): DNA topoisomerase 2-associated protein PAT1 [K12617]
XRN1 (113483398): 5'-3' exoribonuclease 1 [K12618; EC 3.1.13.-]
XRN2 (113478504): 5'-3' exoribonuclease 2 [K12619; EC 3.1.13.-]
LSM1 (113488050): U6 snRNA-associated Sm-like protein LSm1 [K12620]
LSM3 (113485024): U6 snRNA-associated Sm-like protein LSm3 [K12622]
LSM4 (113489329): U6 snRNA-associated Sm-like protein LSm4 [K12623]
LSM5 (113477591): U6 snRNA-associated Sm-like protein LSm5 [K12624]
LSM6 (113490486): U6 snRNA-associated Sm-like protein LSm6 [K12625]
LSM7 (113489440): U6 snRNA-associated Sm-like protein LSm7 [K12626]
LSM8 (113487200): LSM8 homolog, U6 small nuclear RNA associated [K12627]
PABPC1 (113476516): LOW QUALITY PROTEIN: polyadenylate-binding protein 1 [K13126]
PABPC1L (113487574): polyadenylate-binding protein 1-like [K13126]
PABPC4 (113488285): polyadenylate-binding protein 4 isoform X1 [K13126]
DHX36 (113483226): ATP-dependent RNA helicase DHX36 [K14442; EC 5.6.2.6]
TOB1 (113486807): protein Tob/BTG [K14443]
BTG4 (113488524): protein Tob/BTG [K14443]
113488780: protein Tob/BTG [K14443]
TOB2 (113491320): protein Tob/BTG [K14443]
BTG1 (113491504): protein Tob/BTG [K14443]
DIS3L (113483978): DIS3-like exonuclease 1 [K18681; EC 3.1.13.-]
